# RNA biosynthesis > transcriptional regulation > transcription factor (S1Fa)

Organism: Acer truncatum
Source: MapMan bin assignment (PLAZA 5.0)

Genes assigned to this bin (1):
- Atru.chr8.1893

Identifier: 15.5.31
Parent bin: RNA biosynthesis > transcriptional regulation
